Clusters of the STRING functional association network
Organism: Blastomyces parvus

SNAP receptor activity, and SNARE complex disassembly: GX51_08250 (Blocked early in transport 1); GX51_07760 (Blocked early in transport 1); GX51_07362 (Protein transport protein BOS1); GX51_07063 (V-SNARE coiled-coil homology domain-containing protein); GX51_06707 (Vesicle transport through interaction with t-SNAREs 1); GX51_04570 (Golgi SNAP receptor complex member 1); GX51_05848 (Uncharacterized protein); GX51_05665 (Vesicle transporter SEC22); GX51_05415 (t-SNARE coiled-coil homology domain-containing protein); GX51_03929 (Syntaxin 5); GX51_03875 (Uncharacterized protein); GX51_03897 (Vesicle-fusing ATPase); GX51_03633 (Syntaxin 16); GX51_03120 (Alpha-soluble NSF attachment protein); GX51_01749 (Vesicle-associated membrane protein 4); GX51_01591 (Syntaxin 7)
Vesicle fusion with Golgi apparatus, and BET1, SNARE domain: GX51_08250 (Blocked early in transport 1); GX51_07362 (Protein transport protein BOS1); GX51_05848 (Uncharacterized protein); GX51_05665 (Vesicle transporter SEC22); GX51_03929 (Syntaxin 5)
SNARE, and SNARE complex disassembly: GX51_06707 (Vesicle transport through interaction with t-SNAREs 1); GX51_05415 (t-SNARE coiled-coil homology domain-containing protein); GX51_03897 (Vesicle-fusing ATPase); GX51_03633 (Syntaxin 16); GX51_03120 (Alpha-soluble NSF attachment protein); GX51_01749 (Vesicle-associated membrane protein 4); GX51_01591 (Syntaxin 7)
Disinhibition of SNARE formation, and Longin domain: GX51_06293 (WD_REPEATS_REGION domain-containing protein); GX51_05187 (Syntaxin-binding protein 1); GX51_02377 (Syntaxin 1B/2/3); GX51_00406 (Vesicle-associated membrane protein 7); GX51_00759 (Synaptosomal-associated protein, 23kDa)
Retrograde transport at the Trans-Golgi-Network: GX51_07090 (RIC1 domain-containing protein); GX51_06778 (Uncharacterized protein); GX51_06385 (Uncharacterized protein); GX51_06143 (Uncharacterized protein); GX51_05998 (TMF_TATA_bd domain-containing protein); GX51_04229 (Uncharacterized protein); GX51_05673 (Uncharacterized protein); GX51_05595 (Cog4 domain-containing protein); GX51_04383 (Uncharacterized protein); GX51_04384 (Uncharacterized protein); GX51_04148 (Uncharacterized protein); GX51_03571 (COG2 domain-containing protein); GX51_03538 (Conserved oligomeric Golgi complex subunit 6); GX51_02732 (Uncharacterized protein); GX51_02141 (Vps53_N domain-containing protein); GX51_00531 (Vps54 domain-containing protein)
Golgi transport complex, and GARP complex: GX51_06778 (Uncharacterized protein); GX51_06385 (Uncharacterized protein); GX51_06143 (Uncharacterized protein); GX51_05998 (TMF_TATA_bd domain-containing protein); GX51_05673 (Uncharacterized protein); GX51_05595 (Cog4 domain-containing protein); GX51_04148 (Uncharacterized protein); GX51_03571 (COG2 domain-containing protein); GX51_03538 (Conserved oligomeric Golgi complex subunit 6); GX51_02141 (Vps53_N domain-containing protein); GX51_00531 (Vps54 domain-containing protein)
Golgi transport complex: GX51_06778 (Uncharacterized protein); GX51_06143 (Uncharacterized protein); GX51_05673 (Uncharacterized protein); GX51_05595 (Cog4 domain-containing protein); GX51_03571 (COG2 domain-containing protein); GX51_03538 (Conserved oligomeric Golgi complex subunit 6)
Mixed, incl. COPI vesicle coat, and Sec7 domain: GX51_07359 (SEC7 domain-containing protein); GX51_05878 (SEC7 domain-containing protein); GX51_05169 (ADP-ribosylation factor GTPase-activating protein 2/3); GX51_06231 (ADP-ribosylation factor GTPase-activating protein 1); GX51_06052 (Coatomer subunit alpha); GX51_05948 (Coatomer subunit beta); GX51_05766 (SEC7 domain-containing protein); GX51_05711 (ER lumen protein-retaining receptor); GX51_05468 (Coatomer subunit zeta); GX51_05276 (GOLD domain-containing protein); GX51_04946 (ADP-ribosylation factor 6); GX51_04417 (Coatomer subunit delta); GX51_04092 (Uncharacterized protein); GX51_03611 (Ubiquitin carboxyl-terminal hydrolase 7); GX51_03799 (Coatomer subunit beta); GX51_03164 (Coatomer subunit gamma); GX51_02307 (Coatomer subunit epsilon); GX51_02230 (Uncharacterized protein); GX51_01406 (ADP-ribosylation factor); GX51_01416 (Uncharacterized protein); GX51_01508 (Uncharacterized protein); GX51_01557 (GOLD domain-containing protein); GX51_01024 (Uncharacterized protein); GX51_00866 (Endoplasmic reticulum vesicle protein 25)
COPI vesicle coat, and emp24/gp25L/p24 family/GOLD: GX51_05169 (ADP-ribosylation factor GTPase-activating protein 2/3); GX51_06231 (ADP-ribosylation factor GTPase-activating protein 1); GX51_06052 (Coatomer subunit alpha); GX51_05948 (Coatomer subunit beta); GX51_05711 (ER lumen protein-retaining receptor); GX51_05468 (Coatomer subunit zeta); GX51_05276 (GOLD domain-containing protein); GX51_04417 (Coatomer subunit delta); GX51_04092 (Uncharacterized protein); GX51_03611 (Ubiquitin carboxyl-terminal hydrolase 7); GX51_03799 (Coatomer subunit beta); GX51_03164 (Coatomer subunit gamma); GX51_02307 (Coatomer subunit epsilon); GX51_01416 (Uncharacterized protein); GX51_01557 (GOLD domain-containing protein); GX51_00866 (Endoplasmic reticulum vesicle protein 25)
COPI vesicle coat: GX51_05169 (ADP-ribosylation factor GTPase-activating protein 2/3); GX51_06231 (ADP-ribosylation factor GTPase-activating protein 1); GX51_06052 (Coatomer subunit alpha); GX51_05948 (Coatomer subunit beta); GX51_05711 (ER lumen protein-retaining receptor); GX51_05468 (Coatomer subunit zeta); GX51_04417 (Coatomer subunit delta); GX51_03799 (Coatomer subunit beta); GX51_03164 (Coatomer subunit gamma); GX51_02307 (Coatomer subunit epsilon)
COPI vesicle coat: GX51_06052 (Coatomer subunit alpha); GX51_05948 (Coatomer subunit beta); GX51_04417 (Coatomer subunit delta); GX51_03799 (Coatomer subunit beta); GX51_03164 (Coatomer subunit gamma)
emp24/gp25L/p24 family/GOLD: GX51_05276 (GOLD domain-containing protein); GX51_03611 (Ubiquitin carboxyl-terminal hydrolase 7); GX51_01416 (Uncharacterized protein); GX51_01557 (GOLD domain-containing protein); GX51_00866 (Endoplasmic reticulum vesicle protein 25)
Sec7 domain, and Small GTPase superfamily, ARF type: GX51_07359 (SEC7 domain-containing protein); GX51_05878 (SEC7 domain-containing protein); GX51_05766 (SEC7 domain-containing protein); GX51_04946 (ADP-ribosylation factor 6); GX51_01406 (ADP-ribosylation factor); GX51_01508 (Uncharacterized protein)
Exocyst: GX51_06835 (Exocyst complex component 4); GX51_06752 (Exocyst complex component SEC15); GX51_06195 (Exocyst complex protein EXO70); GX51_04987 (Uncharacterized protein); GX51_03032 (Recyclin-1); GX51_02612 (Rab family, other); GX51_01483 (Uncharacterized protein); GX51_00637 (Sec2p domain-containing protein); GX51_00400 (Exo84_C domain-containing protein); GX51_00290 (Exocyst complex component SEC5)
STAS domain, and Borate transport: GX51_07981 (Uncharacterized protein); GX51_07278 (Uncharacterized protein); GX51_02148 (Solute carrier family 26 (Sodium-independent sulfate anion transporter); GX51_00565 (STAS domain-containing protein); GX51_00253 (Uncharacterized protein)
Exocyst: GX51_06835 (Exocyst complex component 4); GX51_06195 (Exocyst complex protein EXO70); GX51_04987 (Uncharacterized protein); GX51_00400 (Exo84_C domain-containing protein); GX51_00290 (Exocyst complex component SEC5)
Mixed, incl. RAB geranylgeranylation, and HOPS complex: GX51_07791 (Uncharacterized protein); GX51_07792 (Geranylgeranyl transferase type-2 subunit beta); GX51_07586 (GTP-binding protein ypt2); GX51_07578 (Uncharacterized protein); GX51_07240 (Uncharacterized protein); GX51_06989 (Uncharacterized protein); GX51_06717 (Geranylgeranyl transferase type-2 subunit alpha); GX51_06683 (VPS9 domain-containing protein); GX51_06716 (Rab-GAP TBC domain-containing protein); GX51_06525 (Rab family, other); GX51_06370 (Rab GDP dissociation inhibitor); GX51_06037 (CNH domain-containing protein); GX51_05767 (Uncharacterized protein); GX51_05700 (GTP-binding protein ypt1); GX51_04738 (Uncharacterized protein); GX51_04454 (Rab proteins geranylgeranyltransferase); GX51_04204 (N-acetyltransferase domain-containing protein); GX51_03976 (Probable vacuolar protein sorting-associated protein 16 homolog); GX51_03893 (Rab-GAP TBC domain-containing protein); GX51_03508 (CNH domain-containing protein); GX51_03212 (Uncharacterized protein); GX51_03070 (Uncharacterized protein); GX51_02187 (N-acetyltransferase domain-containing protein); GX51_02260 (Uncharacterized protein); GX51_02070 (Rab family, other); GX51_02117 (Vps8 domain-containing protein); GX51_01754 (Uncharacterized protein); GX51_01553 (Uncharacterized protein); GX51_01137 (Pep3_Vps18 domain-containing protein); GX51_00758 (Uncharacterized protein); GX51_00447 (E3 ubiquitin-protein ligase PEP5); GX51_00562 (FYVE-type domain-containing protein); GX51_00326 (Uncharacterized protein); GX51_00110 (GTP-binding protein ypt5)
Mixed, incl. HOPS complex, and phosphatidylinositol-5-phosphate binding: GX51_07240 (Uncharacterized protein); GX51_06989 (Uncharacterized protein); GX51_06037 (CNH domain-containing protein); GX51_04738 (Uncharacterized protein); GX51_04204 (N-acetyltransferase domain-containing protein); GX51_03976 (Probable vacuolar protein sorting-associated protein 16 homolog); GX51_03508 (CNH domain-containing protein); GX51_03212 (Uncharacterized protein); GX51_03070 (Uncharacterized protein); GX51_02187 (N-acetyltransferase domain-containing protein); GX51_02260 (Uncharacterized protein); GX51_02117 (Vps8 domain-containing protein); GX51_01754 (Uncharacterized protein); GX51_01553 (Uncharacterized protein); GX51_01137 (Pep3_Vps18 domain-containing protein); GX51_00758 (Uncharacterized protein); GX51_00447 (E3 ubiquitin-protein ligase PEP5); GX51_00562 (FYVE-type domain-containing protein)
HOPS complex, and phosphatidylinositol-5-phosphate binding: GX51_06989 (Uncharacterized protein); GX51_06037 (CNH domain-containing protein); GX51_04738 (Uncharacterized protein); GX51_03976 (Probable vacuolar protein sorting-associated protein 16 homolog); GX51_03508 (CNH domain-containing protein); GX51_03070 (Uncharacterized protein); GX51_02117 (Vps8 domain-containing protein); GX51_01754 (Uncharacterized protein); GX51_01553 (Uncharacterized protein); GX51_01137 (Pep3_Vps18 domain-containing protein); GX51_00758 (Uncharacterized protein); GX51_00447 (E3 ubiquitin-protein ligase PEP5)
HOPS complex: GX51_06037 (CNH domain-containing protein); GX51_03976 (Probable vacuolar protein sorting-associated protein 16 homolog); GX51_01137 (Pep3_Vps18 domain-containing protein); GX51_00758 (Uncharacterized protein); GX51_00447 (E3 ubiquitin-protein ligase PEP5)
Mixed, incl. Acetyltransferase (GNAT) domain, and Rad18, zinc finger UBZ4-type: GX51_07240 (Uncharacterized protein); GX51_04204 (N-acetyltransferase domain-containing protein); GX51_03212 (Uncharacterized protein); GX51_02187 (N-acetyltransferase domain-containing protein); GX51_02260 (Uncharacterized protein); GX51_00562 (FYVE-type domain-containing protein)
RAB geranylgeranylation, and Domain present in VPS9: GX51_07791 (Uncharacterized protein); GX51_07792 (Geranylgeranyl transferase type-2 subunit beta); GX51_07586 (GTP-binding protein ypt2); GX51_07578 (Uncharacterized protein); GX51_06717 (Geranylgeranyl transferase type-2 subunit alpha); GX51_06683 (VPS9 domain-containing protein); GX51_06716 (Rab-GAP TBC domain-containing protein); GX51_06525 (Rab family, other); GX51_06370 (Rab GDP dissociation inhibitor); GX51_05767 (Uncharacterized protein); GX51_05700 (GTP-binding protein ypt1); GX51_04454 (Rab proteins geranylgeranyltransferase); GX51_03893 (Rab-GAP TBC domain-containing protein); GX51_02070 (Rab family, other); GX51_00326 (Uncharacterized protein); GX51_00110 (GTP-binding protein ypt5)
Rab-protein geranylgeranyltransferase complex, and Centrosomin N-terminal motif 1: GX51_07792 (Geranylgeranyl transferase type-2 subunit beta); GX51_07586 (GTP-binding protein ypt2); GX51_06717 (Geranylgeranyl transferase type-2 subunit alpha); GX51_05767 (Uncharacterized protein); GX51_04454 (Rab proteins geranylgeranyltransferase); GX51_02070 (Rab family, other)
Domain present in VPS9, and Rab subfamily of small GTPases: GX51_06683 (VPS9 domain-containing protein); GX51_06525 (Rab family, other); GX51_03893 (Rab-GAP TBC domain-containing protein); GX51_00326 (Uncharacterized protein); GX51_00110 (GTP-binding protein ypt5)
Mixed, incl. Clathrin binding, and PhoX homologous domain, present in p47phox and p40phox.: GX51_08224 (Glycosidase); GX51_07880 (tRNA (Guanine37-N1)-methyltransferase); GX51_07781 (Dynamin-type G domain-containing protein); GX51_07782 (GED domain-containing protein); GX51_07767 (Clathrin heavy chain); GX51_07643 (Sorting nexin-41); GX51_07493 (Adaptin_N domain-containing protein); GX51_07498 (DUF1681 domain-containing protein); GX51_07013 (Epsin); GX51_06839 (Glycosidase); GX51_06787 (Uncharacterized protein); GX51_06624 (Uncharacterized protein); GX51_05060 (Uncharacterized protein); GX51_06421 (Uncharacterized protein); GX51_06233 (Vacuolar protein sorting-associated protein 17); GX51_06048 (AP complex subunit beta); GX51_05326 (AP-3 complex subunit delta); GX51_05178 (Rad60-SLD_2 domain-containing protein); GX51_05123 (Uncharacterized protein); GX51_04911 (AP-2 complex subunit mu-1); GX51_03321 (Sorting nexin-3); GX51_04750 (EH domain-containing protein); GX51_04677 (AP-2 complex subunit alpha); GX51_04310 (Uncharacterized protein); GX51_04109 (PX domain-containing protein); GX51_04014 (PX domain-containing protein); GX51_03635 (Clathrin light chain); GX51_03622 (GED domain-containing protein); GX51_02816 (AP complex subunit beta); GX51_02618 (Uncharacterized protein); GX51_00827 (Uncharacterized protein); GX51_02405 (ENTH domain-containing protein); GX51_00599 (Uncharacterized protein); GX51_02169 (CFEM domain-containing protein); GX51_01840 (UBA domain-containing protein); GX51_01909 (AP complex subunit sigma); GX51_01862 (AP-1 complex subunit mu); GX51_01669 (CFEM domain-containing protein); GX51_01788 (Zn(2)-C6 fungal-type domain-containing protein); GX51_01407 (Uncharacterized protein); GX51_01473 (Sortilin); GX51_01171 (Cation-dependent mannose-6-phosphate receptor); GX51_01377 (Uncharacterized protein); GX51_01216 (Rab-GAP TBC domain-containing protein); GX51_01262 (MHD domain-containing protein); GX51_01058 (Actin cytoskeleton-regulatory complex protein END3); GX51_01060 (Uncharacterized protein); GX51_01152 (BAR domain-containing protein); GX51_00843 (Sorting nexin-4); GX51_00830 (PX domain-containing protein); GX51_00587 (AP complex subunit sigma); GX51_00508 (Vacuolar protein sorting-associated protein 1); GX51_00205 (Vacuolar protein sorting-associated protein 35); GX51_00131 (Vacuolar protein sorting-associated protein 29); GX51_00171 (AP-1 complex subunit gamma); GX51_00156 (NAK/BIKE protein kinase)
Mixed, incl. Clathrin binding, and AP-3 adaptor complex: GX51_08224 (Glycosidase); GX51_07781 (Dynamin-type G domain-containing protein); GX51_07782 (GED domain-containing protein); GX51_07767 (Clathrin heavy chain); GX51_07493 (Adaptin_N domain-containing protein); GX51_07498 (DUF1681 domain-containing protein); GX51_07013 (Epsin); GX51_06839 (Glycosidase); GX51_06787 (Uncharacterized protein); GX51_06421 (Uncharacterized protein); GX51_06048 (AP complex subunit beta); GX51_05326 (AP-3 complex subunit delta); GX51_05178 (Rad60-SLD_2 domain-containing protein); GX51_05123 (Uncharacterized protein); GX51_04911 (AP-2 complex subunit mu-1); GX51_04750 (EH domain-containing protein); GX51_04677 (AP-2 complex subunit alpha); GX51_04310 (Uncharacterized protein); GX51_03635 (Clathrin light chain); GX51_02816 (AP complex subunit beta); GX51_02618 (Uncharacterized protein); GX51_00827 (Uncharacterized protein); GX51_02405 (ENTH domain-containing protein); GX51_00599 (Uncharacterized protein); GX51_02169 (CFEM domain-containing protein); GX51_01840 (UBA domain-containing protein); GX51_01909 (AP complex subunit sigma); GX51_01862 (AP-1 complex subunit mu); GX51_01669 (CFEM domain-containing protein); GX51_01788 (Zn(2)-C6 fungal-type domain-containing protein); GX51_01407 (Uncharacterized protein); GX51_01377 (Uncharacterized protein); GX51_01262 (MHD domain-containing protein); GX51_01058 (Actin cytoskeleton-regulatory complex protein END3); GX51_01060 (Uncharacterized protein); GX51_01152 (BAR domain-containing protein); GX51_00587 (AP complex subunit sigma); GX51_00508 (Vacuolar protein sorting-associated protein 1); GX51_00171 (AP-1 complex subunit gamma); GX51_00156 (NAK/BIKE protein kinase)
Mixed, incl. Clathrin binding, and AP-3 adaptor complex: GX51_07767 (Clathrin heavy chain); GX51_07493 (Adaptin_N domain-containing protein); GX51_07498 (DUF1681 domain-containing protein); GX51_07013 (Epsin); GX51_06048 (AP complex subunit beta); GX51_05326 (AP-3 complex subunit delta); GX51_05178 (Rad60-SLD_2 domain-containing protein); GX51_04911 (AP-2 complex subunit mu-1); GX51_04750 (EH domain-containing protein); GX51_04677 (AP-2 complex subunit alpha); GX51_04310 (Uncharacterized protein); GX51_03635 (Clathrin light chain); GX51_02816 (AP complex subunit beta); GX51_02618 (Uncharacterized protein); GX51_02405 (ENTH domain-containing protein); GX51_00599 (Uncharacterized protein); GX51_02169 (CFEM domain-containing protein); GX51_01840 (UBA domain-containing protein); GX51_01909 (AP complex subunit sigma); GX51_01862 (AP-1 complex subunit mu); GX51_01669 (CFEM domain-containing protein); GX51_01788 (Zn(2)-C6 fungal-type domain-containing protein); GX51_01407 (Uncharacterized protein); GX51_01377 (Uncharacterized protein); GX51_01262 (MHD domain-containing protein); GX51_01058 (Actin cytoskeleton-regulatory complex protein END3); GX51_01060 (Uncharacterized protein); GX51_01152 (BAR domain-containing protein); GX51_00587 (AP complex subunit sigma); GX51_00508 (Vacuolar protein sorting-associated protein 1); GX51_00171 (AP-1 complex subunit gamma); GX51_00156 (NAK/BIKE protein kinase)
Clathrin binding, and Eps15 homology domain: GX51_07767 (Clathrin heavy chain); GX51_07498 (DUF1681 domain-containing protein); GX51_07013 (Epsin); GX51_04911 (AP-2 complex subunit mu-1); GX51_04677 (AP-2 complex subunit alpha); GX51_03635 (Clathrin light chain); GX51_02816 (AP complex subunit beta); GX51_02618 (Uncharacterized protein); GX51_02405 (ENTH domain-containing protein); GX51_00599 (Uncharacterized protein); GX51_01840 (UBA domain-containing protein); GX51_01909 (AP complex subunit sigma); GX51_01377 (Uncharacterized protein); GX51_01058 (Actin cytoskeleton-regulatory complex protein END3); GX51_01060 (Uncharacterized protein); GX51_01152 (BAR domain-containing protein); GX51_00508 (Vacuolar protein sorting-associated protein 1); GX51_00156 (NAK/BIKE protein kinase)
Clathrin binding, and Eps15 homology domain: GX51_07767 (Clathrin heavy chain); GX51_07498 (DUF1681 domain-containing protein); GX51_07013 (Epsin); GX51_04911 (AP-2 complex subunit mu-1); GX51_04677 (AP-2 complex subunit alpha); GX51_03635 (Clathrin light chain); GX51_02816 (AP complex subunit beta); GX51_02618 (Uncharacterized protein); GX51_02405 (ENTH domain-containing protein); GX51_00599 (Uncharacterized protein); GX51_01840 (UBA domain-containing protein); GX51_01909 (AP complex subunit sigma); GX51_00156 (NAK/BIKE protein kinase)
ENTH domain, and Coated pit: GX51_07767 (Clathrin heavy chain); GX51_07013 (Epsin); GX51_03635 (Clathrin light chain); GX51_02618 (Uncharacterized protein); GX51_02405 (ENTH domain-containing protein); GX51_00599 (Uncharacterized protein); GX51_01840 (UBA domain-containing protein); GX51_00156 (NAK/BIKE protein kinase)
AP-2 adaptor complex, and AP-1/2/4 complex subunit beta: GX51_07498 (DUF1681 domain-containing protein); GX51_04911 (AP-2 complex subunit mu-1); GX51_04677 (AP-2 complex subunit alpha); GX51_02816 (AP complex subunit beta); GX51_01909 (AP complex subunit sigma)
AP-type membrane coat adaptor complex, and CorA, cytoplasmic domain: GX51_07493 (Adaptin_N domain-containing protein); GX51_06048 (AP complex subunit beta); GX51_05326 (AP-3 complex subunit delta); GX51_05178 (Rad60-SLD_2 domain-containing protein); GX51_04310 (Uncharacterized protein); GX51_02169 (CFEM domain-containing protein); GX51_01862 (AP-1 complex subunit mu); GX51_01669 (CFEM domain-containing protein); GX51_01788 (Zn(2)-C6 fungal-type domain-containing protein); GX51_01407 (Uncharacterized protein); GX51_01262 (MHD domain-containing protein); GX51_00587 (AP complex subunit sigma); GX51_00171 (AP-1 complex subunit gamma)
AP-1 adaptor complex, and AP-1/2/4 complex subunit beta: GX51_06048 (AP complex subunit beta); GX51_01862 (AP-1 complex subunit mu); GX51_01407 (Uncharacterized protein); GX51_00587 (AP complex subunit sigma); GX51_00171 (AP-1 complex subunit gamma)
Retromer complex, and PhoX homologous domain, present in p47phox and p40phox.: GX51_07643 (Sorting nexin-41); GX51_05060 (Uncharacterized protein); GX51_06233 (Vacuolar protein sorting-associated protein 17); GX51_03321 (Sorting nexin-3); GX51_04014 (PX domain-containing protein); GX51_01473 (Sortilin); GX51_01171 (Cation-dependent mannose-6-phosphate receptor); GX51_01216 (Rab-GAP TBC domain-containing protein); GX51_00843 (Sorting nexin-4); GX51_00830 (PX domain-containing protein); GX51_00205 (Vacuolar protein sorting-associated protein 35); GX51_00131 (Vacuolar protein sorting-associated protein 29)
Retromer complex: GX51_05060 (Uncharacterized protein); GX51_06233 (Vacuolar protein sorting-associated protein 17); GX51_00830 (PX domain-containing protein); GX51_00205 (Vacuolar protein sorting-associated protein 35); GX51_00131 (Vacuolar protein sorting-associated protein 29)
PhoX homologous domain, present in p47phox and p40phox., and Sialidase superfamily: GX51_07643 (Sorting nexin-41); GX51_04014 (PX domain-containing protein); GX51_01473 (Sortilin); GX51_01171 (Cation-dependent mannose-6-phosphate receptor); GX51_00843 (Sorting nexin-4)
TRAPP complex: GX51_07887 (Uncharacterized protein); GX51_06470 (Rab-GAP TBC domain-containing protein); GX51_07904 (Uncharacterized protein); GX51_06818 (Trafficking protein particle complex subunit); GX51_06746 (Uncharacterized protein); GX51_06610 (Trafficking protein particle complex subunit BET3); GX51_04591 (Uncharacterized protein); GX51_05359 (Uncharacterized protein); GX51_04813 (Uncharacterized protein); GX51_04592 (Uncharacterized protein); GX51_04621 (Uncharacterized protein); GX51_04099 (Uncharacterized protein); GX51_03397 (Trafficking protein particle complex subunit); GX51_02288 (Uncharacterized protein); GX51_01436 (Uncharacterized protein); GX51_01014 (Uncharacterized protein); GX51_00200 (Uncharacterized protein)
TRAPP complex: GX51_07887 (Uncharacterized protein); GX51_07904 (Uncharacterized protein); GX51_06818 (Trafficking protein particle complex subunit); GX51_06746 (Uncharacterized protein); GX51_06610 (Trafficking protein particle complex subunit BET3); GX51_05359 (Uncharacterized protein); GX51_04621 (Uncharacterized protein); GX51_03397 (Trafficking protein particle complex subunit); GX51_02288 (Uncharacterized protein); GX51_01436 (Uncharacterized protein); GX51_01014 (Uncharacterized protein)
TRAPPI protein complex: GX51_07887 (Uncharacterized protein); GX51_06818 (Trafficking protein particle complex subunit); GX51_06746 (Uncharacterized protein); GX51_06610 (Trafficking protein particle complex subunit BET3); GX51_05359 (Uncharacterized protein); GX51_03397 (Trafficking protein particle complex subunit)
ArfGAP domain superfamily, and VASt domain: GX51_07759 (Stromal membrane-associated protein); GX51_04370 (Uncharacterized protein); GX51_05336 (Uncharacterized protein); GX51_03761 (Arf-GAP domain-containing protein); GX51_01206 (Uncharacterized protein)
